L-valine biosynthesis in Grimontia indica

Class: Amino-acid biosynthesis. Proteins placed by automatic annotation (unreviewed entries).

Sub-pathway: L-valine from pyruvate
Step 1 of 4: acetolactate synthase (EC 2.2.1.6). Genes: D515_03133 (R1GPZ6), D515_00652 (R1GWG4), D515_00653 (R1IYG2)
  2 pyruvate + H(+) = (2S)-2-acetolactate + CO2 [RHEA:25249]
Step 2 of 4: ketol-acid reductoisomerase (NADP(+)) (EC 1.1.1.86); ketol-acid reductoisomerase [NAD(P)(+)] (EC 1.1.1.383). Genes: ilvC (D515_01748, R1J2L2)
  (2R)-2,3-dihydroxy-3-methylbutanoate + NADP(+) = (2S)-2-acetolactate + NADPH + H(+) [RHEA:22068]
  (2R,3R)-2,3-dihydroxy-3-methylpentanoate + NADP(+) = (S)-2-ethyl-2-hydroxy-3-oxobutanoate + NADPH + H(+) [RHEA:13493]
Step 3 of 4: dihydroxy-acid dehydratase (EC 4.2.1.9). Genes: ilvD (D515_03130, R1IBL4)
  (2R)-2,3-dihydroxy-3-methylbutanoate = 3-methyl-2-oxobutanoate + H2O [RHEA:24809]
  (2R,3R)-2,3-dihydroxy-3-methylpentanoate = (S)-3-methyl-2-oxopentanoate + H2O [RHEA:27694]
Step 4 of 4: branched-chain-amino-acid transaminase (EC 2.6.1.42). Genes: ilvE (D515_03131, R1IKZ1)
  L-valine + 2-oxoglutarate = 3-methyl-2-oxobutanoate + L-glutamate [RHEA:24813]
  L-isoleucine + 2-oxoglutarate = (S)-3-methyl-2-oxopentanoate + L-glutamate [RHEA:24801]
  L-leucine + 2-oxoglutarate = 4-methyl-2-oxopentanoate + L-glutamate [RHEA:18321]
